One subsystem of Paraburkholderia_fungorum_MAG_02_testmultiplegenomes (TheMEMOLab/SalmonMicrobialGenomeAtlas_SMGA), a genome-scale metabolic model of Paraburkholderia fungorum: 11 reactions and 19 genes.
The model file names no subsystems; reactions are grouped by the subsystem or pathway that their identifiers have in BiGG, VMH, KEGG or MetaCyc, so a group may be only a fragment of its pathway.

reaction | equation | compartment | EC | gene rule | PMID
2 5 dioxopentanoate NADP plus 5 oxidoreductase | H2O + NADP+ + 2 5 Dioxopentanoate -> 2 H+ + NADPH + 2-Oxoglutarate | cytosol | 1.2.1.26, 1.2.1.3 | (Paraburkholderia_fungorum_MAG_02__testmultiplegenomes.RAST.CDS.5600 or Paraburkholderia_fungorum_MAG_02__testmultiplegenomes.RAST.CDS.2252) or (Paraburkholderia_fungorum_MAG_02__testmultiplegenomes.RAST.CDS.676 or Paraburkholderia_fungorum_MAG_02__testmultiplegenomes.RAST.CDS.8193) | -
UTP alpha D glucose 1 phosphate uridylyltransferase | UTP + D-Glucose 1-phosphate -> Diphosphate + UDPglucose | cytosol | 2.7.7.9 | Paraburkholderia_fungorum_MAG_02__testmultiplegenomes.RAST.CDS.3257 | -
UDP glucose NAD plus 6 oxidoreductase | H2O + 2 NAD+ + UDPglucose <-> 3 H+ + 2 NADH + UDP-D-glucuronate | cytosol | 1.1.1.22 | Paraburkholderia_fungorum_MAG_02__testmultiplegenomes.RAST.CDS.5193 | -
D xylose aldose ketose isomerase | D-Xylose <-> D-Xylulose | cytosol | 5.3.1.5 | Paraburkholderia_fungorum_MAG_02__testmultiplegenomes.RAST.CDS.6643 | -
ATP D xylulose 5 phosphotransferase | ATP + D-Xylulose -> H+ + ADP + D-Xylulose 5-phosphate | cytosol | 2.7.1.17 | Paraburkholderia_fungorum_MAG_02__testmultiplegenomes.RAST.CDS.1168 or Paraburkholderia_fungorum_MAG_02__testmultiplegenomes.RAST.CDS.1161 or Paraburkholderia_fungorum_MAG_02__testmultiplegenomes.RAST.CDS.967 or Paraburkholderia_fungorum_MAG_02__testmultiplegenomes.RAST.CDS.1148 | -
Xylitol NAD plus 2 oxidoreductase D xylulose forming | NAD+ + Xylitol <-> H+ + NADH + D-Xylulose | cytosol | 1.1.1.9 | Paraburkholderia_fungorum_MAG_02__testmultiplegenomes.RAST.CDS.964 or Paraburkholderia_fungorum_MAG_02__testmultiplegenomes.RAST.CDS.1167 | -
D arabinitol NAD 4 oxidoreductase | NAD+ + D-Arabitol <-> H+ + NADH + D-Xylulose | cytosol | 1.1.1.11 | Paraburkholderia_fungorum_MAG_02__testmultiplegenomes.RAST.CDS.1162 | -
D altronate hydro lyase 2 dehydro 3 deoxy D gluconate forming | D-Altronate -> H2O + 2-Dehydro-3-deoxy-D-gluconate | cytosol | 4.2.1.7 | Paraburkholderia_fungorum_MAG_02__testmultiplegenomes.RAST.CDS.3712 or Paraburkholderia_fungorum_MAG_02__testmultiplegenomes.RAST.CDS.7048 | -
2 Dehydro 3 deoxy D gluconate NAD plus 5 oxidoreductase | NAD+ + 2-Dehydro-3-deoxy-D-gluconate <-> H+ + NADH + 2,5-Diketo-3-deoxy-D-gluconate | cytosol | 1.1.1.125, 1.1.1.127 | Paraburkholderia_fungorum_MAG_02__testmultiplegenomes.RAST.CDS.5604 | -
5 Dehydro 4 deoxy D glucuronate ketol isomerase | 5 Dehydro 4 deoxy D glucuronate <-> 2,5-Diketo-3-deoxy-D-gluconate | cytosol | 5.3.1.17 | Paraburkholderia_fungorum_MAG_02__testmultiplegenomes.RAST.CDS.5603 | -
D Altronate NAD plus 3 oxidoreductase | NAD+ + D-Altronate <-> H+ + NADH + D-Tagaturonate | cytosol | 1.1.1.58 | Paraburkholderia_fungorum_MAG_02__testmultiplegenomes.RAST.CDS.317 or Paraburkholderia_fungorum_MAG_02__testmultiplegenomes.RAST.CDS.317 | -

Genes: Paraburkholderia_fungorum_MAG_02__testmultiplegenomes.RAST.CDS.5600, Paraburkholderia_fungorum_MAG_02__testmultiplegenomes.RAST.CDS.2252, Paraburkholderia_fungorum_MAG_02__testmultiplegenomes.RAST.CDS.676, Paraburkholderia_fungorum_MAG_02__testmultiplegenomes.RAST.CDS.8193, Paraburkholderia_fungorum_MAG_02__testmultiplegenomes.RAST.CDS.5193, Paraburkholderia_fungorum_MAG_02__testmultiplegenomes.RAST.CDS.3257, Paraburkholderia_fungorum_MAG_02__testmultiplegenomes.RAST.CDS.6643, Paraburkholderia_fungorum_MAG_02__testmultiplegenomes.RAST.CDS.3712, Paraburkholderia_fungorum_MAG_02__testmultiplegenomes.RAST.CDS.7048, Paraburkholderia_fungorum_MAG_02__testmultiplegenomes.RAST.CDS.5604, Paraburkholderia_fungorum_MAG_02__testmultiplegenomes.RAST.CDS.1168, Paraburkholderia_fungorum_MAG_02__testmultiplegenomes.RAST.CDS.1161, Paraburkholderia_fungorum_MAG_02__testmultiplegenomes.RAST.CDS.967, Paraburkholderia_fungorum_MAG_02__testmultiplegenomes.RAST.CDS.1148, Paraburkholderia_fungorum_MAG_02__testmultiplegenomes.RAST.CDS.964, Paraburkholderia_fungorum_MAG_02__testmultiplegenomes.RAST.CDS.1167, Paraburkholderia_fungorum_MAG_02__testmultiplegenomes.RAST.CDS.317, Paraburkholderia_fungorum_MAG_02__testmultiplegenomes.RAST.CDS.5603, Paraburkholderia_fungorum_MAG_02__testmultiplegenomes.RAST.CDS.1162

Subsystem: Pentose and glucuronate interconversions